Phospholipid metabolism in Pedosphaera parvula Ellin514

Class: Lipid metabolism. Proteins placed by automatic annotation (unreviewed entries).

Member: acyl phosphate:glycerol-3-phosphate acyltransferase (EC 2.3.1.275). Genes: plsY (Cflav_PD3803, B9XGN5), plsY (Cflav_PD0701, B9XR53)
  an acyl phosphate + sn-glycerol 3-phosphate = a 1-acyl-sn-glycero-3-phosphate + phosphate [RHEA:34075]
Member: phosphate acyltransferase (EC 2.3.1.274). Genes: plsX (Cflav_PD5484, B9XBG4)
  a fatty acyl-[ACP] + phosphate = an acyl phosphate + holo-[ACP] [RHEA:42292]
